Organism: Candidatus Protochlamydia amoebophila UWE25. Proteins placed by automatic annotation (unreviewed entries).

Member: UDP-glucose 4-epimerase (EC 5.1.3.2). Genes: PC_RS06265 (Q6MBM3)
  UDP-alpha-D-glucose = UDP-alpha-D-galactose [RHEA:22168]

Pathway: galactose metabolism (carbohydrate metabolism) in Candidatus Protochlamydia amoebophila UWE25.
